A KEGG organism pathway
Organism: Mesorhizobium mediterraneum (Prokaryotes > Bacteria > Alphaproteobacteria > Mesorhizobium)
Projected from a reference pathway through KEGG orthologs, so not all of it need apply to this organism.

[Reaction sequence 1 (genes listed for only part of it)]
1. D-Glyceraldehyde 3-phosphate + Pyruvate <=> 1-Deoxy-D-xylulose 5-phosphate. Pyruvate + D-Glyceraldehyde 3-phosphate <=> 1-Deoxy-D-xylulose 5-phosphate + CO2 (R05636, EC 2.2.1.7). Catalysed by 1-deoxy-D-xylulose-5-phosphate synthase: dxs (LRP31_29140).
2. 1-Deoxy-D-xylulose 5-phosphate => 2-C-Methyl-D-erythritol 4-phosphate. Reaction R05688. No gene is listed for this step.
3. 2-C-Methyl-D-erythritol 4-phosphate => 4-(Cytidine 5'-diphospho)-2-C-methyl-D-erythritol. 2-C-Methyl-D-erythritol 4-phosphate + CTP <=> 4-(Cytidine 5'-diphospho)-2-C-methyl-D-erythritol + Diphosphate (R05633, EC 2.7.7.60). Catalysed by 2-C-methyl-D-erythritol 4-phosphate cytidylyltransferase / 2-C-methyl-D-erythritol 2,4-cyclodiphosphate synthase: LRP31_21930.
4. 4-(Cytidine 5'-diphospho)-2-C-methyl-D-erythritol => 2-Phospho-4-(cytidine 5'-diphospho)-2-C-methyl-D-erythritol. 4-(Cytidine 5'-diphospho)-2-C-methyl-D-erythritol + ATP <=> 2-Phospho-4-(cytidine 5'-diphospho)-2-C-methyl-D-erythritol + ADP (R05634, EC 2.7.1.148). Catalysed by 4-diphosphocytidyl-2-C-methyl-D-erythritol kinase: LRP31_29395.
5. 2-Phospho-4-(cytidine 5'-diphospho)-2-C-methyl-D-erythritol => 2-C-Methyl-D-erythritol 2,4-cyclodiphosphate. 2-Phospho-4-(cytidine 5'-diphospho)-2-C-methyl-D-erythritol <=> 2-C-Methyl-D-erythritol 2,4-cyclodiphosphate + CMP (R05637, EC 4.6.1.12). Catalysed by 2-C-methyl-D-erythritol 4-phosphate cytidylyltransferase / 2-C-methyl-D-erythritol 2,4-cyclodiphosphate synthase: LRP31_21930.
6. 2-C-Methyl-D-erythritol 2,4-cyclodiphosphate => 1-Hydroxy-2-methyl-2-butenyl 4-diphosphate. 2-C-Methyl-D-erythritol 2,4-cyclodiphosphate + 2 Reduced ferredoxin <=> 1-Hydroxy-2-methyl-2-butenyl 4-diphosphate + H2O + 2 Oxidized ferredoxin (R08689, EC 1.17.7.1). Catalysed by (E)-4-hydroxy-3-methylbut-2-enyl-diphosphate synthase: ispG (LRP31_06455). Alternatively: 1-Hydroxy-2-methyl-2-butenyl 4-diphosphate + H2O + Oxidized flavodoxin <=> 2-C-Methyl-D-erythritol 2,4-cyclodiphosphate + Reduced flavodoxin (R10859, EC 1.17.7.3). Catalysed by (E)-4-hydroxy-3-methylbut-2-enyl-diphosphate synthase: ispG.
7. 1-Hydroxy-2-methyl-2-butenyl 4-diphosphate => Isopentenyl diphosphate. 1-Hydroxy-2-methyl-2-butenyl 4-diphosphate + 2 Reduced ferredoxin + 2 H+ <=> Isopentenyl diphosphate + 2 Oxidized ferredoxin + H2O (R05884, EC 1.17.7.4). Catalysed by 4-hydroxy-3-methylbut-2-en-1-yl diphosphate reductase: ispH (LRP31_29060).
8. Isopentenyl diphosphate <=> Dimethylallyl diphosphate. Reaction R01123. No gene is listed for this step.

[Reaction sequence 2 (genes listed for only part of it)]
1. Dimethylallyl diphosphate + Isopentenyl diphosphate => Geranyl diphosphate. Dimethylallyl diphosphate + Isopentenyl diphosphate <=> Diphosphate + Geranyl diphosphate (R01658, EC 2.5.1.1). Catalysed by farnesyl diphosphate synthase: LRP31_06475.
2. Geranyl diphosphate + Isopentenyl diphosphate => trans,trans-Farnesyl diphosphate. Geranyl diphosphate + Isopentenyl diphosphate <=> Diphosphate + trans,trans-Farnesyl diphosphate (R02003, EC 2.5.1.10). Catalysed by farnesyl diphosphate synthase: LRP31_06475.
3. trans,trans-Farnesyl diphosphate + Isopentenyl diphosphate => Geranylgeranyl diphosphate. Reaction R02061. No gene is listed for this step.

[Further reactions]
Acetyl-CoA <=> Acetoacetyl-CoA. 2 Acetyl-CoA <=> CoA + Acetoacetyl-CoA (R00238, EC 2.3.1.9). Catalysed by acetyl-CoA C-acetyltransferase: LRP31_06285, LRP31_10040, LRP31_26945, LRP31_32345.
1-Hydroxy-2-methyl-2-butenyl 4-diphosphate => Dimethylallyl diphosphate. Dimethylallyl diphosphate + 2 Oxidized ferredoxin + H2O <=> 1-Hydroxy-2-methyl-2-butenyl 4-diphosphate + 2 Reduced ferredoxin + 2 H+ (R08210, EC 1.17.7.4). Catalysed by 4-hydroxy-3-methylbut-2-en-1-yl diphosphate reductase: ispH.
trans,trans-Farnesyl diphosphate => di-trans,poly-cis-Undecaprenyl diphosphate. trans,trans-Farnesyl diphosphate + 8 Isopentenyl diphosphate <=> di-trans,poly-cis-Undecaprenyl diphosphate + 8 Diphosphate (R06447, EC 2.5.1.31). Catalysed by undecaprenyl diphosphate synthase: LRP31_20335.
trans,trans-Farnesyl diphosphate => all-trans-Octaprenyl diphosphate. trans,trans-Farnesyl diphosphate + 5 Isopentenyl diphosphate <=> all-trans-Octaprenyl diphosphate + 5 Diphosphate (R09248, EC 2.5.1.90). Catalysed by octaprenyl-diphosphate synthase: LRP31_29370.

The pathway described above: Terpenoid backbone biosynthesis - Mesorhizobium mediterraneum
KEGG pathway mmei00900
Class: Metabolism > Metabolism of terpenoids and polyketides
